L-isoleucine biosynthesis in Rhizobium terricola

Class: Amino-acid biosynthesis. Proteins placed by automatic annotation (unreviewed entries).

Sub-pathway: 2-oxobutanoate from L-threonine
Step 1 of 1: threonine ammonia-lyase (EC 4.3.1.19). Genes: ilvA (HHL25_07030, A0A7Y0FVJ6)
  L-threonine = 2-oxobutanoate + NH4(+) [RHEA:22108]

Sub-pathway: 2-oxobutanoate from pyruvate
Step 1 of 3: (R)-citramalate synthase (EC 2.3.3.21). Genes: HHL25_08860 (A0A7Y0AVI0)
  pyruvate + acetyl-CoA + H2O = (3R)-citramalate + CoA + H(+) [RHEA:19045]

Sub-pathway: L-isoleucine from 2-oxobutanoate
Step 1 of 4: acetolactate synthase (EC 2.2.1.6). Genes: HHL25_03690 (A0A7Y0ATM2), ilvN (HHL25_03695, A0A7Y0ATM7)
  2 pyruvate + H(+) = (2S)-2-acetolactate + CO2 [RHEA:25249]
Step 2 of 4: ketol-acid reductoisomerase (NADP(+)) (EC 1.1.1.86); ketol-acid reductoisomerase [NAD(P)(+)] (EC 1.1.1.383). Genes: ilvC (HHL25_03840, A0A7Y0ATP4)
  (2R)-2,3-dihydroxy-3-methylbutanoate + NADP(+) = (2S)-2-acetolactate + NADPH + H(+) [RHEA:22068]
  (2R,3R)-2,3-dihydroxy-3-methylpentanoate + NADP(+) = (S)-2-ethyl-2-hydroxy-3-oxobutanoate + NADPH + H(+) [RHEA:13493]
Step 3 of 4: dihydroxy-acid dehydratase (EC 4.2.1.9). Genes: ilvD (HHL25_07150, A0A7Y0AUW0)
  (2R)-2,3-dihydroxy-3-methylbutanoate = 3-methyl-2-oxobutanoate + H2O [RHEA:24809]
  (2R,3R)-2,3-dihydroxy-3-methylpentanoate = (S)-3-methyl-2-oxopentanoate + H2O [RHEA:27694]
Step 4 of 4: branched-chain-amino-acid transaminase (EC 2.6.1.42). Genes: HHL25_09340 (A0A7Y0FVD2)
  L-leucine + 2-oxoglutarate = 4-methyl-2-oxopentanoate + L-glutamate [RHEA:18321]
  L-valine + 2-oxoglutarate = 3-methyl-2-oxobutanoate + L-glutamate [RHEA:24813]
  L-isoleucine + 2-oxoglutarate = (S)-3-methyl-2-oxopentanoate + L-glutamate [RHEA:24801]
